Sinorhizobium fredii CCBAU45436 (sshameer/Sorghum): Fatty Acid Metabolism
Organism: Ensifer fredii
28 reactions and 17 genes.

1. fatty-acid--CoA ligase (hexadecanoate) (r_0006), EC 6.2.1.3
   ATP + H+ + CoA + Hexadecanoate (n-C16:0) <=> pyrophosphate + AMP + Palmitoyl-CoA (n-C16:0CoA)  (cytosol)
   Genes: COBRAProtein348 [AB395_00003978] or COBRAProtein498 [AB395_00006627] or COBRAProtein45 [AB395_0000125] or COBRAProtein427 [AB395_0000552]
   KEGG R01280

2. acyl-CoA dehydrogenase (hexadecanoyl-CoA) (r_0397), EC 1.3.99.3
   Palmitoyl-CoA (n-C16:0CoA) + FAD => trans-Hexadec-2-enoyl-CoA + FADH2  (cytosol)
   Genes: COBRAProtein151 [AB395_00002210]
   KEGG R01279

3. 3-hydroxyacyl-CoA dehydratase (3-hydroxyhexadecanoyl-CoA) (r_0087), EC 4.2.1.17
   (S)-3-Hydroxyhexadecanoyl-CoA <=> H2O + trans-Hexadec-2-enoyl-CoA  (cytosol)
   Genes: COBRAProtein372 [AB395_00004190] or COBRAProtein474 [AB395_00006257] or COBRAProtein474 [AB395_00006257] or COBRAProtein176 [AB395_00002383] or COBRAProtein536 [AB395_0000986]
   KEGG R04738

4. 3-hydroxyacyl-CoA dehydrogenase (3-oxotetradecanoyl-CoA) (r_0014), EC 1.1.1.35
   NAD+ + (S)-3-Hydroxytetradecanoyl-CoA <=> H+ + NADH + 3-Oxotetradecanoyl-CoA  (cytosol)
   Genes: COBRAProtein208 [AB395_00002665] or COBRAProtein488 [AB395_00006412]
   KEGG R04739

5. acetyl-CoA C-acyltransferase (dodecanoyl-CoA) (r_0450), EC 2.3.1.16
   H+ + Acetyl-CoA + Dodecanoyl-CoA(n-C12:0CoA) <=> CoA + 3-Oxotetradecanoyl-CoA  (cytosol)
   Genes: COBRAProtein149 [AB395_00002188]
   KEGG R03858

6. 3-hydroxyacyl-CoA dehydratase (3-hydroxydecanoyl-CoA) (r_0030), EC 4.2.1.17
   (S)-3-Hydroxydecanoyl-CoA <=> H2O + trans-Dec-2-enoyl-CoA  (cytosol)
   Genes: COBRAProtein536 [AB395_0000986] or COBRAProtein176 [AB395_00002383] or COBRAProtein474 [AB395_00006257] or COBRAProtein474 [AB395_00006257] or COBRAProtein372 [AB395_00004190]
   KEGG R04744

7. acyl-CoA dehydrogenase (decanoyl-CoA) (r_0360), EC 1.3.99.3
   FAD + Decanoyl-CoA(n-C10:0CoA) <=> trans-Dec-2-enoyl-CoA + FADH2  (cytosol)
   Genes: COBRAProtein151 [AB395_00002210]
   KEGG R04754

8. 3-hydroxyacyl-CoA dehydrogenase (3-oxooctanoyl-CoA) (r_0066), EC 1.1.1.35
   NAD+ + (S)-3-Hydroxyoctanoyl-CoA <=> H+ + NADH + 3-Oxooctanoyl-CoA  (cytosol)
   Genes: COBRAProtein208 [AB395_00002665] or COBRAProtein488 [AB395_00006412]
   KEGG R04745

9. acetyl-CoA C-acyltransferase (hexanoyl-CoA) (r_0373), EC 2.3.1.16
   Acetyl-CoA + Hexanoyl-CoA(n-C6:0CoA) <=> CoA + 3-Oxooctanoyl-CoA  (cytosol)
   Genes: COBRAProtein149 [AB395_00002188]
   KEGG R04747

10. acetyl-CoA C-acyltransferase (butanoyl-CoA) (r_0133), EC 2.3.1.16
   Acetyl-CoA + Butanoyl-CoA <=> CoA + 3-Oxohexanoyl-CoA  (cytosol)
   Genes: COBRAProtein473 [AB395_00006256]
   KEGG R01177

11. 3-hydroxyacyl-CoA dehydrogenase (3-oxohexanoyl-CoA) (r_0274), EC 1.1.1.35
   NAD+ + (S)-3-Hydroxyhexanoyl-CoA <=> H+ + NADH + 3-Oxohexanoyl-CoA  (cytosol)
   Genes: COBRAProtein208 [AB395_00002665] or COBRAProtein488 [AB395_00006412]
   KEGG R04748

12. 3-hydroxyacyl-CoA dehydrogenase (3-oxododecanoyl-CoA) (r_0139), EC 1.1.1.35
   NAD+ + (S)-3-Hydroxydodecanoyl-CoA <=> H+ + NADH + 3-Oxododecanoyl-CoA  (cytosol)
   Genes: COBRAProtein208 [AB395_00002665] or COBRAProtein488 [AB395_00006412]
   KEGG R04741

13. acetyl-CoA C-acyltransferase (decanoyl-CoA) (r_0396), EC 2.3.1.16
   Acetyl-CoA + Decanoyl-CoA(n-C10:0CoA) <=> CoA + 3-Oxododecanoyl-CoA  (cytosol)
   Genes: COBRAProtein149 [AB395_00002188]
   KEGG R04742

14. acetyl-CoA C-acetyltransferase (r_0143), EC 2.3.1.9
   2 Acetyl-CoA <=> Acetoacetyl-CoA + CoA  (cytosol)
   Genes: COBRAProtein473 [AB395_00006256]
   KEGG R00238

15. 3-hydroxyacyl-CoA dehydrogenase (acetoacetyl-CoA) (r_0003), EC 1.1.1.35
   H+ + NADH + Acetoacetyl-CoA <=> NAD+ + (S)-3-Hydroxybutanoyl-CoA  (cytosol)
   Genes: COBRAProtein488 [AB395_00006412] or COBRAProtein208 [AB395_00002665]
   KEGG R01975

16. 3-hydroxyacyl-CoA dehydratase (3-hydroxydodecanoyl-CoA) (r_0218), EC 4.2.1.17
   (S)-3-Hydroxydodecanoyl-CoA <=> H2O + trans-Dodec-2-enoyl-CoA  (cytosol)
   Genes: COBRAProtein176 [AB395_00002383] or COBRAProtein536 [AB395_0000986] or COBRAProtein474 [AB395_00006257] or COBRAProtein372 [AB395_00004190]
   KEGG R04170

17. acyl-CoA dehydrogenase (dodecanoyl-CoA) (r_0405), EC 1.3.99.3
   H+ + FAD + Dodecanoyl-CoA(n-C12:0CoA) <=> FADH2 + trans-Dodec-2-enoyl-CoA  (cytosol)
   Genes: COBRAProtein151 [AB395_00002210]
   KEGG R03857

18. 3-hydroxyacyl-CoA dehydrogenase (3-oxodecanoyl-CoA) (r_0248), EC 1.1.1.35
   NAD+ + (S)-3-Hydroxydecanoyl-CoA <=> H+ + NADH + 3-Oxodecanoyl-CoA  (cytosol)
   Genes: COBRAProtein488 [AB395_00006412] or COBRAProtein208 [AB395_00002665]
   KEGG R04743

19. acetyl-CoA C-acyltransferase (octanoyl-CoA) (r_0412), EC 2.3.1.16
   Acetyl-CoA + Octanoyl-CoA(n-C8:0CoA) <=> CoA + 3-Oxodecanoyl-CoA  (cytosol)
   Genes: COBRAProtein149 [AB395_00002188]
   KEGG R03778

20. 3-hydroxyacyl-CoA dehydratase (3-hydroxytetradecanoyl-CoA) (r_0252), EC 4.2.1.17
   (S)-3-Hydroxytetradecanoyl-CoA <=> H2O + trans-Tetradec-2-enoyl-CoA  (cytosol)
   Genes: COBRAProtein536 [AB395_0000986] or COBRAProtein176 [AB395_00002383] or COBRAProtein372 [AB395_00004190] or COBRAProtein474 [AB395_00006257]
   KEGG R04740

21. acyl-CoA dehydrogenase (tetradecanoyl-CoA) (r_0442), EC 1.3.99.3
   FAD + Tetradecanoyl-CoA(n-C14:0CoA) <=> FADH2 + trans-Tetradec-2-enoyl-CoA  (cytosol)
   Genes: COBRAProtein151 [AB395_00002210]
   KEGG R03990

22. 3-hydroxyacyl-CoA dehydrogenase (3-oxohexadecanoyl-CoA) (r_0265), EC 1.1.1.35
   NAD+ + (S)-3-Hydroxyhexadecanoyl-CoA <=> H+ + NADH + 3-Oxohexadecanoyl-CoA  (cytosol)
   Genes: COBRAProtein208 [AB395_00002665] or COBRAProtein488 [AB395_00006412]
   KEGG R04737

23. acetyl-CoA C-acyltransferase (tetradecanoyl-CoA) (r_0473), EC 2.3.1.155
   Acetyl-CoA + Tetradecanoyl-CoA(n-C14:0CoA) <=> CoA + 3-Oxohexadecanoyl-CoA  (cytosol)
   Genes: COBRAProtein149 [AB395_00002188]
   KEGG R03991

24. 3-hydroxyacyl-CoA dehydratase (3-hydroxyoctanoyl-CoA) (r_0283), EC 4.2.1.17
   (S)-3-Hydroxyoctanoyl-CoA <=> H2O + trans-Oct-2-enoyl-CoA  (cytosol)
   Genes: COBRAProtein372 [AB395_00004190] or COBRAProtein474 [AB395_00006257] or COBRAProtein176 [AB395_00002383] or COBRAProtein536 [AB395_0000986]
   KEGG R04746

25. acyl-CoA dehydrogenase (octanoyl-CoA) (r_0470), EC 1.3.99.3
   FAD + Octanoyl-CoA(n-C8:0CoA) <=> FADH2 + trans-Oct-2-enoyl-CoA  (cytosol)
   Genes: COBRAProtein151 [AB395_00002210]
   KEGG R03777

26. acyl-CoA dehydrogenase (butanoyl-CoA) (r_0296), EC 1.3.99.3
   FAD + Butanoyl-CoA <=> Crotonoyl-CoA + FADH2  (cytosol)
   Genes: COBRAProtein457 [AB395_00005863]
   KEGG R01175

27. 3-hydroxyacyl-CoA dehydratase (3-hydroxyhexanoyl-CoA) (r_0382), EC 4.2.1.17
   (S)-3-Hydroxyhexanoyl-CoA <=> H2O + trans-Hex-2-enoyl-CoA  (cytosol)
   Genes: COBRAProtein372 [AB395_00004190] or COBRAProtein84 [AB395_0000164] or COBRAProtein209 [AB395_00002666] or COBRAProtein422 [AB395_0000542] or COBRAProtein536 [AB395_0000986]
   KEGG R04749

28. acyl-CoA dehydrogenase (hexanoyl-CoA) (r_0399), EC 1.3.99.3
   FAD + Hexanoyl-CoA(n-C6:0CoA) <=> FADH2 + trans-Hex-2-enoyl-CoA  (cytosol)
   Genes: COBRAProtein151 [AB395_00002210]
   KEGG R04751

Genes: COBRAProtein488, COBRAProtein208, COBRAProtein348, COBRAProtein498, COBRAProtein45, COBRAProtein427, COBRAProtein536, COBRAProtein176, COBRAProtein474, COBRAProtein372, COBRAProtein473, COBRAProtein457, COBRAProtein151, COBRAProtein149, COBRAProtein84, COBRAProtein209, COBRAProtein422